# Protein biosynthesis > mRNA quality control > NMD Nonsense-Mediated Decay > SMG1C protein kinase complex > component SMG9

Organism: Coffea canephora
Source: MapMan bin assignment (PLAZA 5.0)

Genes assigned to this bin (1):
- Cc02_g00290

Identifier: 17.3.2.2.3
Parent bin: Protein biosynthesis > mRNA quality control > NMD Nonsense-Mediated Decay > SMG1C protein kinase complex
